FAD biosynthesis in Thiocapsa rosea

Class: Cofactor biosynthesis. Proteins placed by automatic annotation (unreviewed entries).

Sub-pathway: FAD from FMN
Step 1 of 1: FAD synthase (EC 2.7.7.2); riboflavin kinase (EC 2.7.1.26). Genes: BDD21_2444 (A0A495V8I0)
  FMN + ATP + H(+) = FAD + diphosphate [RHEA:17237]
  riboflavin + ATP = FMN + ADP + H(+) [RHEA:14357]
